MapMan bin: Chromatin organisation > nucleosome remodeling > SWI/SNF chromatin remodeling complexes > plant-specific components > component DSSP-related
Species: Phyllostachys edulis
Database: MapMan bin assignment (PLAZA 5.0)
Identifier: 12.4.1.3.3
Parent bin: Chromatin organisation > nucleosome remodeling > SWI/SNF chromatin remodeling complexes > plant-specific components

Genes assigned to this bin (6):
- PH02Gene19813
- PH02Gene20052
- PH02Gene21689
- PH02Gene29876
- PH02Gene38730
- PH02Gene41828
